3-deoxy-D-manno-octulosonate biosynthesis in Chromohalobacter israelensis DSM 3043

Class: Carbohydrate biosynthesis. Proteins placed by automatic annotation (unreviewed entries).

Sub-pathway: 3-deoxy-D-manno-octulosonate from D-ribulose 5-phosphate
Step 2 of 3: 3-deoxy-8-phosphooctulonate synthase (EC 2.5.1.55). Genes: kdsA (Csal_0618, Q1QZX8)
  D-arabinose 5-phosphate + phosphoenolpyruvate + H2O = 3-deoxy-alpha-D-manno-2-octulosonate-8-phosphate + phosphate [RHEA:14053]
